Glutathione metabolism - Planococcus dechangensis
KEGG pathway pdec00480
Organism: Planococcus dechangensis (Prokaryotes > Bacteria > Bacilli > Planococcus)
Projected from a reference pathway through KEGG orthologs, so not all of it need apply to this organism.
Class: Metabolism > Metabolism of other amino acids

Reactions
5-Oxoproline => L-Glutamate. ATP + 5-Oxoproline + 2 H2O <=> ADP + Orthophosphate + L-Glutamate (R00251, EC 3.5.2.9). Catalysed by 5-oxoprolinase (ATP-hydrolysing) subunit A: H1Q58_01340.
Glutathione => Glutathione disulfide. Hydrogen peroxide + 2 Glutathione <=> Glutathione disulfide + 2 H2O (R00274, EC 1.11.1.9). Catalysed by glutathione peroxidase: H1Q58_00055, H1Q58_15715.
Glutathione => Cys-Gly + L-Glutamate. Glutathione + H2O <=> Cys-Gly + L-Glutamate (R00494, EC 3.4.19.13). Catalysed by gamma-glutamyltranspeptidase / glutathione hydrolase: H1Q58_15635.
Cys-Gly => Glycine + L-Cysteine. Cys-Gly + H2O <=> L-Cysteine + Glycine (R00899, EC 3.4.11.1). Catalysed by leucyl aminopeptidase: H1Q58_05900.
Glutathione + L-Amino acid => (5-L-Glutamyl)-L-amino acid + Cys-Gly. Glutathione + L-Amino acid <=> Cys-Gly + (5-L-Glutamyl)-L-amino acid (R01262, EC 2.3.2.2). Catalysed by gamma-glutamyltranspeptidase / glutathione hydrolase: H1Q58_15635.
R-S-Glutathione => R-S-Cysteinylglycine + L-Glutamate. R-S-Glutathione + H2O <=> R-S-Cysteinylglycine + L-Glutamate (R03916, EC 2.3.2.2). Catalysed by gamma-glutamyltranspeptidase / glutathione hydrolase: H1Q58_15635.
R-S-Cysteinylglycine => S-Substituted L-cysteine + Glycine. R-S-Cysteinylglycine + H2O <=> S-Substituted L-cysteine + Glycine (R04951, EC 3.4.11.1). Catalysed by leucyl aminopeptidase: H1Q58_05900.
NADP+ => NADPH. Isocitrate + NADP+ <=> 2-Oxoglutarate + CO2 + NADPH + H+ (R00267, EC 1.1.1.42). Catalysed by isocitrate dehydrogenase: icd (H1Q58_06595).
NADP+ => NADPH. 6-Phospho-D-gluconate + NADP+ <=> D-Ribulose 5-phosphate + CO2 + NADPH + H+ (R01528, EC 1.1.1.44). Catalysed by 6-phosphogluconate dehydrogenase: gnd (H1Q58_08335).
Putrescine => Spermidine. S-Adenosylmethioninamine + Putrescine <=> 5'-Methylthioadenosine + Spermidine (R01920, EC 2.5.1.16). Catalysed by spermidine synthase: speE (H1Q58_13360).
Cadaverine => Aminopropylcadaverine. S-Adenosylmethioninamine + Cadaverine <=> 5'-Methylthioadenosine + Aminopropylcadaverine (R08359, EC 2.5.1.16). Catalysed by spermidine synthase: speE.
